Pathway: Estrogen signaling pathway - Hylobates moloch (silvery gibbon)
KEGG pathway hmh04915
Organism: Hylobates moloch (silvery gibbon) (Eukaryotes > Animals > Mammals > Primates)
Projected from a reference pathway through KEGG orthologs, so not all of it need apply to this organism.
Class: Organismal Systems > Endocrine system

Estrogens are steroid hormones that regulate a plethora of physiological processes in mammals, including reproduction, cardiovascular protection, bone integrity, cellular homeostasis, and behavior. Estrogen mediates its cellular actions through two signaling pathways classified as "nuclear-initiated steroid signaling" and "membrane-initiated steroid signaling". In the "nuclear" pathway, estrogen binds either ERalpha or ERbeta, which in turn translocates to the nucleus, binds DNA at ERE elements and activates the expression of ERE-dependent genes. In "membrane" pathway, Estrogen can exert its actions through a subpopulation of ER at the plasma membrane (mER) or novel G-protein coupled E2 receptors (GPER). Upon activation of these receptors various signaling pathways (i.e. Ca2+, cAMP, protein kinase cascades) are rapidly activated and ultimately influence downstream transcription factors.

## Interactions and regulation (reference wiring, genes placed by orthology)
Estradiol-17beta binds ESR2/116463161 [ESR1]/116463211 [ESR1].
Estradiol-17beta activates GPER1.
GPER1 activates 116812065 [GNAS] group (116812065 [GNAS], 116463273 [GNAS], 116463274 [GNAS], 116463360 [GNAS], 116463361 [GNAS]).
116812065 [GNAS] group activates SRC and ADCY1 group (ADCY1, ADCY2, ADCY3, ADCY4, ADCY5, ADCY6, ADCY7, ADCY8, ADCY9).
SRC activates MMP2/MMP9.
MMP2/MMP9 activates HBEGF.
HBEGF activates HBEGF.
HBEGF activates EGFR.
EGFR activates SHC1 group (SHC1, SHC3, SHC4, 116464630 [SHC2]) and PIK3CB group (PIK3CB, PIK3CD, PIK3CA, PIK3R2, PIK3R1, PIK3R3).
SHC1 group activates GRB2.
GRB2 activates SOS1/SOS2.
SOS1/SOS2 activates HRAS/KRAS/NRAS.
HRAS/KRAS/NRAS activates RAF1.
RAF1 activates MAP2K1/MAP2K2/116814342 [MAP2K2].
MAP2K1/MAP2K2/116814342 [MAP2K2] activates MAPK1/MAPK3.
MAPK1/MAPK3 activates ESR2/116463161 [ESR1]/116463211 [ESR1] and CREB1 group (CREB1, ATF2, ATF4, CREB3L1, CREB3L4, CREB3L2, CREB3L3, CREB3, CREB5, 116810327 [ATF4], 116460313 [ATF6B]) by phosphorylation.
ESR2/116463161 [ESR1]/116463211 [ESR1] binds FOS/JUN/SP1.
PIK3CB group indirectly activates AKT3/AKT1/AKT2.
ADCY1 group activates 3',5'-Cyclic AMP.
3',5'-Cyclic AMP activates PRKACG/PRKACB/PRKACA.
PRKACG/PRKACB/PRKACA inhibits RAF1.
The complex of NCOA1/NCOA2/NCOA3 + ESR2/116463161 [ESR1]/116463211 [ESR1] induces expression of BCL2, EBAG9/116478140 [EBAG9], KRT18 group (KRT18, KRT12, KRT39, KRT28, KRT27, KRT40, KRT20, KRT23, KRT26, KRT10, KRT25, KRT35, KRT32, KRT36, KRT13, KRT15, KRT19, KRT9, KRT14, KRT16, KRT17, 116457609 [KRT1], 116465556 [KRT1], 116811146 [KRT1], 116465445 [KRT1], 116474146 [KRT1], 116477269 [KRT1], 116474815 [KRT1], 116474816 [KRT1], 116474817 [KRT1], 116474819 [KRT1], 116474822 [KRT1], 116474824 [KRT1], 116483633 [KRT1], 116475364 [KRT1]), CTSD, TFF1, PGR and GREB1.
The complex of NCOA1/NCOA2/NCOA3 + ESR2/116463161 [ESR1]/116463211 [ESR1] induces expression of TFF1, PGR, TGFA and RARA.
POMC activates OPRM1.
OPRM1 activates GNAI3 group (GNAI3, GNAI1, GNAO1, 116464223 [GNAI], 116464225 [GNAI]).
GNAI3 group activates KCNJ3 group (KCNJ3, KCNJ6, KCNJ9, KCNJ5).
4-Aminobutanoate activates GABBR1/GABBR2.
GABBR1/GABBR2 activates GNAI3 group.
116463111 [GRM1]/116463144 [GRM1] activates GNAQ.
GNAQ activates PLCB3 group (PLCB3, PLCB4, PLCB1, PLCB2).
PLCB3 group activates Diacylglycerol and D-myo-Inositol 1,4,5-trisphosphate.
D-myo-Inositol 1,4,5-trisphosphate activates ITPR1/ITPR2/ITPR3.
Diacylglycerol activates PRKCD.
PRKCD activates ADCY1 group.
PRKACG/PRKACB/PRKACA inhibits KCNJ3 group.
PRKACG/PRKACB/PRKACA activates CREB1 group by phosphorylation.
Calcium cation activates CALM1 group (CALM1, CALM3, CALML4, CALML6, CALM2, CALML5, CALML3, 116467516 [CALM], 116466871 [CALM]).
CALM1 group activates NOS3.
NOS3 activates Nitric oxide.
Nitric oxide activates CREB1 group.
Estradiol-17beta activates ESR2/116463161 [ESR1]/116463211 [ESR1].
ESR2/116463161 [ESR1]/116463211 [ESR1] activates SRC.
SRC activates PIK3CB group and HRAS/KRAS/NRAS.
AKT3/AKT1/AKT2 activates NOS3.

## Genes
116463161: estrogen receptor alpha [K08550]
116463211: estrogen receptor alpha [K08550]
ESR2 (116484828): estrogen receptor beta isoform X1 [K08551]
HSP90AA1 (116485178): heat shock protein HSP 90-alpha isoform X1 [K04079]
HSP90AB1 (116460213): heat shock protein HSP 90-beta [K04079]
HSP90B1 (116478026): endoplasmin [K09487]
116469780: heat shock protein 90kDa beta [K09487]
FKBP5 (116459633): peptidyl-prolyl cis-trans isomerase FKBP5 [K09571; EC 5.2.1.8]
FKBP4 (116472529): peptidyl-prolyl cis-trans isomerase FKBP4 isoform X1 [K09571; EC 5.2.1.8]
HSPA8 (116477090): heat shock cognate 71 kDa protein [K03283]
HSPA1B (116460285): heat shock 70 kDa protein 1B [K03283]
HSPA1A (116460286): heat shock 70 kDa protein 1A [K03283]
HSPA1L (116460287): heat shock 70 kDa protein 1-like [K03283]
HSPA6 (116473328): heat shock 70 kDa protein 6 [K03283]
NCOA1 (116480404): nuclear receptor coactivator 1 isoform X1 [K09101; EC 2.3.1.48]
NCOA2 (116813203): nuclear receptor coactivator 2 isoform X1 [K11255]
NCOA3 (116461322): nuclear receptor coactivator 3 isoform X1 [K11256; EC 2.3.1.48]
BCL2 (116468493): apoptosis regulator Bcl-2 [K02161]
116478140: LOW QUALITY PROTEIN: receptor-binding cancer antigen expressed on SiSo cells [K22455]
EBAG9 (116813527): receptor-binding cancer antigen expressed on SiSo cells isoform X2 [K22455]
116457609: LOW QUALITY PROTEIN: keratin, type I cytoskeletal 18-like [K07604]
116465556: keratin, type I cytoskeletal 18-like [K07604]
116811146: LOW QUALITY PROTEIN: keratin, type I cytoskeletal 18-like [K07604]
KRT18 (116481026): keratin, type I cytoskeletal 18 [K07604]
116465445: keratin, type I cytoskeletal 17-like isoform X1 [K07604]
116474146: keratin, type I cytoskeletal 24 [K07604]
116477269: LOW QUALITY PROTEIN: keratin, type I cytoskeletal 18-like [K07604]
KRT12 (116474792): keratin, type I cytoskeletal 12 [K07604]
KRT39 (116474794): keratin, type I cytoskeletal 39 [K07604]
KRT28 (116474795): keratin, type I cytoskeletal 28 [K07604]
KRT27 (116474796): keratin, type I cytoskeletal 27 isoform X1 [K07604]
KRT40 (116474797): keratin, type I cytoskeletal 40 [K07604]
KRT20 (116474798): keratin, type I cytoskeletal 20 [K07604]
KRT23 (116474799): keratin, type I cytoskeletal 23 isoform X1 [K07604]
KRT26 (116474800): keratin, type I cytoskeletal 26 [K07604]
KRT10 (116474811): LOW QUALITY PROTEIN: keratin, type I cytoskeletal 10 [K07604]
KRT25 (116474812): keratin, type I cytoskeletal 25 [K07604]
116474815: keratin, type I cuticular Ha3-I [K07604]
116474816: keratin, type I cuticular Ha3-II isoform X1 [K07604]
116474817: keratin, type I cuticular Ha8 [K07604]
KRT35 (116474818): keratin, type I cuticular Ha5 [K07604]
116474819: keratin, type I cuticular Ha7 [K07604]
116474822: keratin, type I cuticular Ha1 isoform X1 [K07604]
KRT32 (116474823): keratin, type I cuticular Ha2 [K07604]
116474824: keratin, type I cuticular Ha7-like [K07604]
KRT36 (116474825): keratin, type I cuticular Ha6 [K07604]
KRT13 (116474826): keratin, type I cytoskeletal 13 isoform X1 [K07604]
KRT15 (116474828): keratin, type I cytoskeletal 15 isoform X1 [K07604]
KRT19 (116474829): keratin, type I cytoskeletal 19 [K07604]
KRT9 (116474830): keratin, type I cytoskeletal 9 [K07604]
KRT14 (116474831): keratin, type I cytoskeletal 14 [K07604]
KRT16 (116474832): keratin, type I cytoskeletal 16 [K07604]
KRT17 (116474833): keratin, type I cytoskeletal 17 [K07604]
116483633: keratin, type I cytoskeletal 17-like [K07604]
116475364: LOW QUALITY PROTEIN: keratin, type I cytoskeletal 42-like [K07604]
CTSD (116469160): cathepsin D [K01379; EC 3.4.23.5]
GREB1 (116480247): protein GREB1 isoform X2 [K27477]
TFF1 (116482059): trefoil factor 1 [K22456]
PGR (116477412): progesterone receptor isoform X1 [K08556]
TGFA (116483502): protransforming growth factor alpha [K08774]
RARA (116474780): retinoic acid receptor alpha isoform X1 [K08527]
FOS (116456218): protein c-Fos [K04379]
JUN (116457363): transcription factor Jun [K04448]
SP1 (116481003): transcription factor Sp1 isoform X1 [K04684]
GPER1 (116462909): G-protein coupled estrogen receptor 1 [K04246]
116812065: guanine nucleotide-binding protein G(s) subunit alpha [K04632]
116463273: guanine nucleotide-binding protein G(s) subunit alpha isoforms XLas isoform X1 [K04632]
116463274: neuroendocrine secretory protein 55 [K04632]
116463360: guanine nucleotide-binding protein G(s) subunit alpha isoforms XLas isoform X1 [K04632]
116463361: neuroendocrine secretory protein 55 [K04632]
SRC (116461023): proto-oncogene tyrosine-protein kinase Src isoform X1 [K05704; EC 2.7.10.2]
MMP2 (116471259): 72 kDa type IV collagenase isoform X1 [K01398; EC 3.4.24.24]
MMP9 (116461334): matrix metalloproteinase-9 isoform X2 [K01403; EC 3.4.24.35]
HBEGF (116471588): proheparin-binding EGF-like growth factor [K08523]
ADCY1 (116812469): adenylate cyclase type 1 [K08041; EC 4.6.1.1]
ADCY2 (116457100): LOW QUALITY PROTEIN: adenylate cyclase type 2 [K08042; EC 4.6.1.1]
ADCY3 (116480405): adenylate cyclase type 3 isoform X1 [K08043; EC 4.6.1.1]
ADCY4 (116484980): adenylate cyclase type 4 isoform X1 [K08044; EC 4.6.1.1]
ADCY5 (116466852): adenylate cyclase type 5 [K08045; EC 4.6.1.1]
ADCY6 (116461805): adenylate cyclase type 6 [K08046; EC 4.6.1.1]
ADCY7 (116471246): adenylate cyclase type 7 isoform X1 [K08047; EC 4.6.1.1]
ADCY8 (116813595): adenylate cyclase type 8 isoform X1 [K08048; EC 4.6.1.1]
ADCY9 (116462297): adenylate cyclase type 9 isoform X2 [K08049; EC 4.6.1.1]
PRKACG (116458418): LOW QUALITY PROTEIN: cAMP-dependent protein kinase catalytic subunit gamma [K04345; EC 2.7.11.11]
PRKACB (116469844): cAMP-dependent protein kinase catalytic subunit beta isoform X1 [K04345; EC 2.7.11.11]
PRKACA (116478588): cAMP-dependent protein kinase catalytic subunit alpha isoform X1 [K04345; EC 2.7.11.11]
CREB1 (116810385): cyclic AMP-responsive element-binding protein 1 isoform X3 [K05870]
ATF2 (116810639): cyclic AMP-dependent transcription factor ATF-2 [K04450]
ATF4 (116458613): cyclic AMP-dependent transcription factor ATF-4 [K04374]
116810327: cyclic AMP-dependent transcription factor ATF-4 [K04374]
CREB3L1 (116476303): cyclic AMP-responsive element-binding protein 3-like protein 1 [K09048]
CREB3L4 (116469376): cyclic AMP-responsive element-binding protein 3-like protein 4 isoform X1 [K09048]
CREB3L2 (116814406): cyclic AMP-responsive element-binding protein 3-like protein 2 [K09048]
CREB3L3 (116483538): cyclic AMP-responsive element-binding protein 3-like protein 3 isoform X1 [K09048]
CREB3 (116475074): cyclic AMP-responsive element-binding protein 3 [K09048]
CREB5 (116812715): cyclic AMP-responsive element-binding protein 5 isoform X5 [K09047]
116460313: cyclic AMP-dependent transcription factor ATF-6 beta [K09049]
EGFR (116812436): epidermal growth factor receptor [K04361; EC 2.7.10.1]
SHC1 (116469345): SHC-transforming protein 1 isoform X1 [K06279]
116464630: SHC-transforming protein 2 [K17447]
SHC3 (116475219): SHC-transforming protein 3 isoform X1 [K17448]
SHC4 (116481523): SHC-transforming protein 4 [K17449]
GRB2 (116484153): growth factor receptor-bound protein 2 [K04364]
SOS1 (116484062): son of sevenless homolog 1 isoform X1 [K03099]
SOS2 (116484470): son of sevenless homolog 2 isoform X1 [K03099]
HRAS (116466571): GTPase HRas isoform X3 [K02833]
KRAS (116472788): GTPase KRas isoform X1 [K07827]
NRAS (116469568): GTPase NRas [K07828]
RAF1 (116466754): RAF proto-oncogene serine/threonine-protein kinase isoform X1 [K04366; EC 2.7.11.1]
MAP2K1 (116482295): dual specificity mitogen-activated protein kinase kinase 1 [K04368; EC 2.7.12.2]
116814342: dual specificity mitogen-activated protein kinase kinase 2-like [K04369; EC 2.7.12.2]
MAP2K2 (116483548): dual specificity mitogen-activated protein kinase kinase 2 [K04369; EC 2.7.12.2]
MAPK1 (116459126): mitogen-activated protein kinase 1 [K04371; EC 2.7.11.24]
MAPK3 (116470222): mitogen-activated protein kinase 3 [K04371; EC 2.7.11.24]
PIK3CB (116462105): phosphatidylinositol 4,5-bisphosphate 3-kinase catalytic subunit beta isoform isoform X1 [K00922; EC 2.7.1.153]
PIK3CD (116812889): phosphatidylinositol 4,5-bisphosphate 3-kinase catalytic subunit delta isoform isoform X1 [K00922; EC 2.7.1.153]
PIK3CA (116481263): phosphatidylinositol 4,5-bisphosphate 3-kinase catalytic subunit alpha isoform isoform X1 [K00922; EC 2.7.1.153]
PIK3R2 (116478691): phosphatidylinositol 3-kinase regulatory subunit beta [K02649]
PIK3R1 (116462749): phosphatidylinositol 3-kinase regulatory subunit alpha isoform X1 [K02649]
PIK3R3 (116473104): phosphatidylinositol 3-kinase regulatory subunit gamma isoform X2 [K02649]
AKT3 (116457903): RAC-gamma serine/threonine-protein kinase isoform X1 [K04456; EC 2.7.11.1]
AKT1 (116485139): RAC-alpha serine/threonine-protein kinase isoform X1 [K04456; EC 2.7.11.1]
AKT2 (116480683): RAC-beta serine/threonine-protein kinase [K04456; EC 2.7.11.1]
GABBR1 (116460519): gamma-aminobutyric acid type B receptor subunit 1 isoform X1 [K04615]
GABBR2 (116475316): gamma-aminobutyric acid type B receptor subunit 2 isoform X1 [K04615]
GNAI3 (116469652): guanine nucleotide-binding protein G(i) subunit alpha-3 [K04630]
116464223: guanine nucleotide-binding protein G(i) subunit alpha-2 isoform X1 [K04630]
116464225: guanine nucleotide-binding protein G(i) subunit alpha-2 [K04630]
GNAI1 (116814165): guanine nucleotide-binding protein G(i) subunit alpha-1 [K04630]
GNAO1 (116471265): guanine nucleotide-binding protein G(o) subunit alpha isoform X1 [K04534]
KCNJ3 (116810787): G protein-activated inward rectifier potassium channel 1 isoform X2 [K04997]
KCNJ6 (116481525): G protein-activated inward rectifier potassium channel 2 isoform X1 [K05000]
KCNJ9 (116469217): G protein-activated inward rectifier potassium channel 3 isoform X2 [K05002]
KCNJ5 (116477486): G protein-activated inward rectifier potassium channel 4 [K04999]
POMC (116480413): pro-opiomelanocortin [K05228]
OPRM1 (116473184): mu-type opioid receptor isoform X1 [K04215]
PRKCD (116473376): protein kinase C delta type [K06068; EC 2.7.11.13]
GNAQ (116475178): guanine nucleotide-binding protein G(q) subunit alpha [K04634]
PLCB3 (116468938): 1-phosphatidylinositol 4,5-bisphosphate phosphodiesterase beta-3 [K05858; EC 3.1.4.11]
PLCB4 (116461202): 1-phosphatidylinositol 4,5-bisphosphate phosphodiesterase beta-4 isoform X1 [K05858; EC 3.1.4.11]
PLCB1 (116461370): 1-phosphatidylinositol 4,5-bisphosphate phosphodiesterase beta-1 isoform X2 [K05858; EC 3.1.4.11]
PLCB2 (116481969): 1-phosphatidylinositol 4,5-bisphosphate phosphodiesterase beta-2 isoform X6 [K05858; EC 3.1.4.11]
ITPR1 (116466681): inositol 1,4,5-trisphosphate receptor type 1 isoform X1 [K04958]
ITPR2 (116472793): inositol 1,4,5-trisphosphate receptor type 2 [K04959]
ITPR3 (116459671): inositol 1,4,5-trisphosphate receptor type 3 isoform X1 [K04960]
116467516: uncharacterized protein LOC116467516 [K02183]
CALM1 (116485193): calmodulin-1 isoform X2 [K02183]
CALM3 (116478308): calmodulin-3 [K02183]
CALML4 (116482339): calmodulin-like protein 4 isoform X1 [K02183]
CALML6 (116813883): calmodulin-like protein 6 [K02183]
CALM2 (116483146): calmodulin-2 isoform X1 [K02183]
116466871: calmodulin-1-like [K02183]
CALML5 (116474613): calmodulin-like protein 5 [K02183]
CALML3 (116474621): calmodulin-like protein 3 [K02183]
NOS3 (116814534): nitric oxide synthase 3 isoform X1 [K13242; EC 1.14.13.39]
116463111: metabotropic glutamate receptor 1-like isoform X1 [K04603]
116463144: metabotropic glutamate receptor 1 isoform X1 [K04603]

## Compounds on the reference map, across all species
Calcium cation; Diacylglycerol; Potassium cation; 4-Aminobutanoate; Nitric oxide; 3',5'-Cyclic AMP; Estradiol-17beta; D-myo-Inositol 1,4,5-trisphosphate

## Related pathways
MAPK signaling pathway; Calcium signaling pathway; PI3K-Akt signaling pathway; Vascular smooth muscle contraction; GABAergic synapse; Ovarian steroidogenesis
